Pentose and glucuronate interconversions - Aristaeella lactis
KEGG pathway alac00040
Organism: Aristaeella lactis (Prokaryotes > Bacteria > Clostridia > Aristaeella)
Projected from a reference pathway through KEGG orthologs, so not all of it need apply to this organism.
Only part of this genome's gene assignments is listed here.
Class: Metabolism > Carbohydrate metabolism

Reactions:
  beta-D-Glucuronoside => D-Glucuronate. H2O + beta-D-Glucuronoside <=> D-Glucuronate + Alcohol (R01478, EC 3.2.1.31). Catalysed by beta-glucuronidase: uidA (JYE50_15230).
  D-Xylulose <=> D-Xylulose 5-phosphate. ATP + D-Xylulose <=> ADP + D-Xylulose 5-phosphate (R01639, EC 2.7.1.17). Catalysed by xylulokinase: xylB (JYE50_07645).
  D-Glucuronate <=> D-Fructuronate (R01482, EC 5.3.1.12). Catalysed by glucuronate isomerase: uxaC (JYE50_14155).
  D-Mannonate <=> 2-Dehydro-3-deoxy-D-gluconate. D-Mannonate <=> 2-Dehydro-3-deoxy-D-gluconate + H2O (R05606, EC 4.2.1.8). Catalysed by mannonate dehydratase: uxuA (JYE50_14170).
  D-Galacturonate <=> D-Tagaturonate (R01983, EC 5.3.1.12). Catalysed by glucuronate isomerase: uxaC.
  L-Xylulose <=> L-Xylulose 1-phosphate. ATP + L-Xylulose <=> ADP + L-Xylulose 1-phosphate (R01902, EC 2.7.1.5). Catalysed by rhamnulokinase: JYE50_13495.
  L-Xylulose 1-phosphate <=> Glycerone phosphate + Glycolaldehyde (R01785, EC 4.1.2.19). Catalysed by rhamnulose-1-phosphate aldolase: rhaD (JYE50_13485).
  5-Dehydro-4-deoxy-D-glucuronate <=> (4S)-4,6-Dihydroxy-2,5-dioxohexanoate (R04383, EC 5.3.1.17). Catalysed by 4-deoxy-L-threo-5-hexosulose-uronate ketol-isomerase: kduI (JYE50_15235).
  D-Ribulose 5-phosphate <=> D-Xylulose 5-phosphate (R01529, EC 5.1.3.1). Catalysed by ribulose-phosphate 3-epimerase: rpe (JYE50_03380).
  L-Ribulose 5-phosphate <=> D-Xylulose 5-phosphate (R05850, EC 5.1.3.4). Catalysed by L-ribulose-5-phosphate 4-epimerase: JYE50_12970.
